# Efferocytosis - Ruditapes philippinarum (Manila clam)
KEGG pathway rphi04148
Organism: Ruditapes philippinarum (Manila clam) (Eukaryotes > Animals > other Protostomes > Mollusks)
The steps and any description are KEGG's general ones. This genome's genes are matched to them by orthology.
Class: Cellular Processes > Transport and catabolism

Interactions and regulation (reference wiring, genes placed by orthology):
- Key: -> activation, -| inhibition, => induced expression, =| repressed expression, --- binding, -+- dissociation, ..> indirect effect, -/- lost interaction, ... state change.
- 132712765 [CASP3] group (132712765 [CASP3], 132712767 [CASP3], 132719291 [CASP3], 132720393 [CASP3], 132744926 [CASP3], 132752043 [CASP3], 132752568 [CASP3]) -> 132713195 [XKR4_6_7]/132747636 [XKR4_6_7]
- 132712765 [CASP3] group -| 132743605 [DRS2]/132739707 [ATP11]
- 132713195 [XKR4_6_7]/132747636 [XKR4_6_7] --- 132731799 [BSG]
- 132713195 [XKR4_6_7]/132747636 [XKR4_6_7] ... Phosphatidylserine
- Phosphatidylserine --- 132715987 [MFGE8]/132732543 [MFGE8]
- 132743605 [DRS2]/132739707 [ATP11] --- 132717017 [TMEM30]/132747047 [TMEM30]
- 132743605 [DRS2]/132739707 [ATP11] ... Phosphatidylserine
- 132750885 [ANO5]/132728138 [ANO7]/132748366 [ANO7] ... Phosphatidylserine
- 132757808 [CALR] --- 132745464 [LRP1]; 132714705 [C1QB]/132745710 [C1QB]
- 132714705 [C1QB]/132745710 [C1QB] --- 132745464 [LRP1]; 132719952 [SCARF1]
- 132745464 [LRP1] --- 132713544 [GULP1]
- 132713544 [GULP1] -> 132719801 [RAC1] group (132719801 [RAC1], 132722141 [RAC1], 132732424 [RAC1], 132755960 [RAC1])
- 132719801 [RAC1] group -> 132720177 [ABCA1]
- 132719952 [SCARF1] --- 132713544 [GULP1]
- 132739841 [CD36] -> 132724823 [MAP2K1]/132749167 [MAP2K1] (indirect effect)
- 132724823 [MAP2K1]/132749167 [MAP2K1] phosphorylates 132732172 [ERK]
- 132732172 [ERK] => 132735294 [PTGS2]/132737340 [PTGS2]; 132739591 [ATP2A] (indirect effect)
- 132735294 [PTGS2]/132737340 [PTGS2] -> Prostaglandin E2 (indirect effect)
- Prostaglandin E2 -> 132719719 [PTGER4] group (132719719 [PTGER4], 132742403 [PTGER4], 132742405 [PTGER4], 132742408 [PTGER4], 132744104 [PTGER4], 132744778 [PTGER4], 132749019 [PTGER4], 132754549 [PTGER4])
- 132719719 [PTGER4] group -> 132729246 [CREB1] (indirect effect)
- 132739591 [ATP2A] -| 132733704 [CAMK2] (indirect effect)
- 132733704 [CAMK2] phosphorylates 132736891 [P38]/132749566 [P38]
- 132736891 [P38]/132749566 [P38] phosphorylates 132742712 [MAPKAPK2]
- 132742712 [MAPKAPK2] ... 132725606 [ALOX5] group (132725606 [ALOX5], 132736951 [ALOX5], 132754139 [ALOX5], 132757137 [ALOX5], 132759084 [ALOX5]) (phosphorylation)
- 132713188 [MEGF10_11] group (132713188 [MEGF10_11], 132716179 [MEGF10_11], 132720727 [MEGF10_11], 132731730 [MEGF10_11], 132742566 [MEGF10_11], 132743313 [MEGF10_11], 132748702 [MEGF10_11], 132749562 [MEGF10_11], 132757280 [MEGF10_11]) --- 132714705 [C1QB]/132745710 [C1QB]; 132713544 [GULP1]
- 132724159 [CRK]/132734566 [CRK]/132734567 [CRK] -> 132741417 [DOCK1] (binding/association)
- 132741417 [DOCK1] -> 132719801 [RAC1] group
- 132746430 [ELMO1] --- 132741417 [DOCK1]
- 132715541 [RAB5B] --- 132756112 [VPS3] group (132756112 [VPS3], 132742392 [VPS8], 132714358 [VPS11], 132724957 [VPS16], 132756980 [VPS18], 132718789 [VPS33A])
- S-Adenosyl-L-methionine -> 132749997 [DNMT3]
- 132749997 [DNMT3] -| 132716085 [DUSP2S]/132724129 [DUSP2S]/132737183 [DUSP2S] (indirect effect)
- 132716085 [DUSP2S]/132724129 [DUSP2S]/132737183 [DUSP2S] -| 132732172 [ERK]
- 132740604 [PQLC2] ... L-Arginine
- 132714358 [VPS11] group (132714358 [VPS11], 132724957 [VPS16], 132756980 [VPS18], 132718789 [VPS33A], 132739438 [VPS39], 132739439 [VPS39], 132715829 [VPS41]) --- 132752075 [RAB7A]
- 132731261 [LIPA] -> 132757366 [NR1H3]/132756467 [NR1H2]; 132739217 [NR1C2] group (132739217 [NR1C2], 132713580 [NR1C3], 132725050 [NR1C3], member [NR1C3])
- 132757366 [NR1H3]/132756467 [NR1H2] => 132720177 [ABCA1]
- 132713483 [LYPLA3]/132760575 [LYPLA3] -> 132739217 [NR1C2] group
- 132713580 [NR1C3]/132725050 [NR1C3]/member [NR1C3] --- 132726881 [RXRA]
- 132713580 [NR1C3]/132725050 [NR1C3]/member [NR1C3] => 132715987 [MFGE8]/132732543 [MFGE8]; 132739841 [CD36]

Genes:
- 132712765: uncharacterized protein LOC132712765 isoform X1 [K02187; EC 3.4.22.56]
- 132712767: uncharacterized protein LOC132712767 isoform X1 [K02187; EC 3.4.22.56]
- 132719291: caspase-3-like [K02187; EC 3.4.22.56]
- 132720393: uncharacterized protein LOC132720393 [K02187; EC 3.4.22.56]
- 132744926: caspase-3-like [K02187; EC 3.4.22.56]
- 132752043: caspase-3-like [K02187; EC 3.4.22.56]
- 132752568: caspase-3-like [K02187; EC 3.4.22.56]
- 132712766: uncharacterized protein LOC132712766 [K04397; EC 3.4.22.60]
- 132731484: caspase-3-like [K04397; EC 3.4.22.60]
- 132736179: caspase-7-like [K04397; EC 3.4.22.60]
- 132736180: caspase-3-like [K04397; EC 3.4.22.60]
- 132737182: caspase-3-like [K04397; EC 3.4.22.60]
- 132742252: caspase-7-like [K04397; EC 3.4.22.60]
- 132746359: caspase-3-like [K04397; EC 3.4.22.60]
- 132747297: uncharacterized protein LOC132747297 [K04397; EC 3.4.22.60]
- 132750515: caspase-7-like [K04397; EC 3.4.22.60]
- 132750516: caspase-3-like [K04397; EC 3.4.22.60]
- 132731289: sphingosine kinase 2-like isoform X1 [K04718; EC 2.7.1.91]
- 132735969: 85/88 kDa calcium-independent phospholipase A2-like isoform X1 [K16343; EC 3.1.1.4]
- 132720177: phospholipid-transporting ATPase ABCA1-like [K05641]
- 132721796: disintegrin and metalloproteinase domain-containing protein 17-like [K06059; EC 3.4.24.86]
- 132721819: ADAM 17-like protease [K06059; EC 3.4.24.86]
- 132713553: disintegrin and metalloproteinase domain-containing protein 10-like [K06704; EC 3.4.24.81]
- 132714667: disintegrin and metalloproteinase domain-containing protein 10-like [K06704; EC 3.4.24.81]
- 132716161: disintegrin and metalloproteinase domain-containing protein 10-like [K06704; EC 3.4.24.81]
- 132731502: disintegrin and metalloproteinase domain-containing protein 10-like [K06704; EC 3.4.24.81]
- 132731503: disintegrin and metalloproteinase domain-containing protein 10-like [K06704; EC 3.4.24.81]
- 132732396: disintegrin and metalloproteinase domain-containing protein 10-like isoform X1 [K06704; EC 3.4.24.81]
- 132732397: disintegrin and metalloproteinase domain-containing protein 10-like isoform X1 [K06704; EC 3.4.24.81]
- 132735627: disintegrin and metalloproteinase domain-containing protein 10-like [K06704; EC 3.4.24.81]
- 132744168: disintegrin and metalloproteinase domain-containing protein 10-like isoform X1 [K06704; EC 3.4.24.81]
- 132713894: LOW QUALITY PROTEIN: hypoxia-inducible factor 1-alpha-like [K08268]
- 132750712: aryl hydrocarbon receptor nuclear translocator homolog [K09097]
- 132732172: mitogen-activated protein kinase 1-like [K04371; EC 2.7.11.24]
- 132713580: retinoic acid receptor alpha-like [K08530]
- 132725050: nuclear receptor subfamily 1 group [K08530]
- member: 1-like isoform X1 [K08530]
- 132726881: retinoic acid receptor RXR-like isoform X1 [K08524]
- 132715987: lactadherin-like isoform X1 [K17253]
- 132732543: lactadherin-like [K17253]
- 132739841: lysosome membrane protein 2-like [K06259]
- 132724823: dual specificity mitogen-activated protein kinase kinase 1-like isoform X1 [K04368; EC 2.7.12.2]
- 132749167: dual specificity mitogen-activated protein kinase kinase 1-like [K04368; EC 2.7.12.2]
- 132735294: prostaglandin G/H synthase 2-like [K11987; EC 1.14.99.1]
- 132737340: prostaglandin G/H synthase 2-like [K11987; EC 1.14.99.1]
- 132719719: prostaglandin E2 receptor EP2 subtype-like [K04261]
- 132742403: prostaglandin E2 receptor EP3 subtype-like [K04261]
- 132742405: prostaglandin E2 receptor EP4 subtype-like [K04261]
- 132742408: prostaglandin E2 receptor EP3 subtype-like [K04261]
- 132744104: prostaglandin E2 receptor EP4 subtype-like isoform X1 [K04261]
- 132744778: prostaglandin E2 receptor EP4 subtype-like [K04261]
- 132749019: prostaglandin E2 receptor EP4 subtype-like [K04261]
- 132754549: prostaglandin E2 receptor EP4 subtype-like [K04261]
- 132749997: DNA (cytosine-5)-methyltransferase 3A-like isoform X1 [K17398; EC 2.1.1.37]
- 132729246: cAMP-responsive element modulator-like isoform X1 [K05870]
- 132739591: LOW QUALITY PROTEIN: calcium-transporting ATPase sarcoplasmic/endoplasmic reticulum type-like [K05853; EC 7.2.2.10]
- 132733704: calcium/calmodulin-dependent protein kinase type II subunit delta-like isoform X1 [K04515; EC 2.7.11.17]
- 132736891: mitogen-activated protein kinase 14-like isoform X1 [K04441; EC 2.7.11.24]
- 132749566: mitogen-activated protein kinase 14-like [K04441; EC 2.7.11.24]
- 132742712: MAP kinase-activated protein kinase 2-like [K04443; EC 2.7.11.1]
- 132725606: allene oxide synthase-lipoxygenase protein-like [K00461; EC 1.13.11.34]
- 132736951: polyunsaturated fatty acid 5-lipoxygenase-like isoform X1 [K00461; EC 1.13.11.34]
- 132754139: allene oxide synthase-lipoxygenase protein-like [K00461; EC 1.13.11.34]
- 132757137: polyunsaturated fatty acid lipoxygenase ALOX15B-like [K00461; EC 1.13.11.34]
- 132759084: allene oxide synthase-lipoxygenase protein-like [K00461; EC 1.13.11.34]
- 132716085: dual specificity protein phosphatase 7-like [K04459; EC 3.1.3.16, 3.1.3.48]
- 132724129: dual specificity protein phosphatase 4-like [K04459; EC 3.1.3.16, 3.1.3.48]
- 132737183: dual specificity protein phosphatase 4-like [K04459; EC 3.1.3.16, 3.1.3.48]
- 132750885: anoctamin-4-like isoform X1 [K19480]
- 132728138: anoctamin-7-like [K19501]
- 132748366: LOW QUALITY PROTEIN: anoctamin-7-like [K19501]
- 132731799: neuroplastin-like [K06535]
- 132713195: XK-related protein 4-like [K26811]
- 132747636: uncharacterized protein LOC132747636 [K26811]
- 132743605: probable phospholipid-transporting ATPase IA [K14802; EC 7.6.2.1]
- 132739707: phospholipid-transporting ATPase IF-like isoform X1 [K26934; EC 7.6.2.1]
- 132717017: cell cycle control protein 50A-like isoform X1 [K26935]
- 132747047: cell cycle control protein 50A-like [K26935]
- 132713405: focal adhesion kinase 1-like isoform X1 [K05725; EC 2.7.10.2]
- 132724159: adapter molecule Crk-like [K04438]
- 132734566: adapter molecule Crk-like [K04438]
- 132734567: adapter molecule Crk-like [K04438]
- 132746430: engulfment and cell motility protein 2-like isoform X1 [K12366]
- 132741417: dedicator of cytokinesis protein 1-like isoform X1 [K13708]
- 132719801: cdc42 homolog [K04392]
- 132722141: ras-related C3 botulinum toxin substrate 1 [K04392]
- 132732424: rho-related GTP-binding protein RhoA-B-like [K04392]
- 132755960: ras-related C3 botulinum toxin substrate 2-like [K04392]
- 132757808: calreticulin-like [K08057]
- 132714705: complement C1q tumor necrosis factor-related protein 3-like [K03987]
- 132745710: complement C1q tumor necrosis factor-related protein 3-like [K03987]
- 132745464: low-density lipoprotein receptor-related protein 1-like isoform X1 [K04550]
- 132713188: multiple epidermal growth factor-like domains protein 10 [K24068]
- 132716179: multiple epidermal growth factor-like domains protein 10 [K24068]
- 132720727: multiple epidermal growth factor-like domains protein 10 isoform X1 [K24068]
- 132731730: multiple epidermal growth factor-like domains protein 6 [K24068]
- 132742566: multiple epidermal growth factor-like domains protein 10 isoform X1 [K24068]
- 132743313: multiple epidermal growth factor-like domains protein 6 [K24068]
- 132748702: multiple epidermal growth factor-like domains protein 11 [K24068]
- 132749562: uncharacterized protein LOC132749562 [K24068]
- 132757280: multiple epidermal growth factor-like domains protein 10 [K24068]
- 132719952: multiple epidermal growth factor-like domains protein 10 [K24318]
- 132713544: PTB domain-containing adapter protein ced-6-like [K23285]
- 132715541: ras-related protein Rab-5C-like [K07888]
- 132756112: transforming growth factor-beta receptor-associated protein 1-like [K20177]
- 132742392: vacuolar protein sorting-associated protein 8 homolog [K20178]
- 132714358: vacuolar protein sorting-associated protein 11 homolog [K20179]
- 132724957: vacuolar protein sorting-associated protein 16 homolog [K20180]
- 132756980: vacuolar protein sorting-associated protein 18 homolog isoform X1 [K20181]
- 132718789: vacuolar protein sorting-associated protein 33A-like isoform X1 [K20182]
- 132723485: ras-related protein Rab-14 [K07881]
- 132739438: vam6/Vps39-like protein [K20183]
- 132739439: vam6/Vps39-like protein isoform X1 [K20183]
- 132715829: vacuolar protein sorting-associated protein 41 homolog isoform X1 [K20184]
- 132752075: ras-related protein Rab-7a [K07897; EC 3.6.5.2]
- 132740604: lysosomal amino acid transporter 1 homolog [K23678]
- 132719732: arginase-1-like [K01476; EC 3.5.3.1]
- 132719644: ornithine decarboxylase 1-like [K01581; EC 4.1.1.17]
- 132740673: ornithine decarboxylase-like [K01581; EC 4.1.1.17]
- 132740682: antizyme inhibitor 2-like isoform X1 [K01581; EC 4.1.1.17]
- 132755592: LOW QUALITY PROTEIN: ornithine decarboxylase-like [K01581; EC 4.1.1.17]
- 132755595: ornithine decarboxylase 1-like [K01581; EC 4.1.1.17]
- 132755597: ornithine decarboxylase 1-like [K01581; EC 4.1.1.17]
- 132736528: cholesterol 25-hydroxylase-like protein 1, member 2 [K10223; EC 1.14.99.38]
- 132757366: nuclear hormone receptor HR96-like isoform X1 [K08536]
- 132756467: ecdysone receptor-like isoform X1 [K08535]
- 132712872: carnitine O-palmitoyltransferase 1, muscle isoform-like [K08765; EC 2.3.1.21]
- 132725464: carnitine O-palmitoyltransferase 1, liver isoform-like [K08765; EC 2.3.1.21]
- 132746934: carnitine O-palmitoyltransferase 1, liver isoform-like [K08765; EC 2.3.1.21]
- 132713523: cytochrome b-c1 complex subunit Rieske, mitochondrial-like [K00411; EC 7.1.1.8]
- 132745336: cytochrome b-c1 complex subunit Rieske, mitochondrial-like [K00411; EC 7.1.1.8]
- 132746723: pre-B-cell leukemia transcription factor 1-like isoform X1 [K09355]
- 132731261: lysosomal acid lipase/cholesteryl ester hydrolase-like [K01052; EC 3.1.1.13]
- 132713483: phospholipase A2 group XV-like [K06129; EC 3.1.1.5]
- 132760575: phospholipase A2 group XV-like isoform X1 [K06129; EC 3.1.1.5]
- 132739217: retinoic acid receptor alpha-like [K04504]
- 132724888: solute carrier family 2, facilitated glucose transporter member 1-like [K07299]
- 132753730: glucose transporter type 1-like [K07299]
- 132722461: monocarboxylate transporter 14-like [K08179]
- 132723728: monocarboxylate transporter 2-like [K08179]
- 132716619: tyrosine-protein phosphatase non-receptor type 11-like isoform X1 [K07293; EC 3.1.3.48]

Compounds on the reference map, across all species:
ATP; NAD+; S-Adenosyl-L-methionine; D-Glucose; L-Arginine; L-Methionine; UTP; L-Ornithine; Putrescine; Fatty acid; (S)-Lactate; Cholesterol; Prostaglandin E2; Cholesterol ester; Phosphatidylserine; 1-Acyl-sn-glycero-3-phosphocholine; Sphingosine 1-phosphate; Lipoxin A4; 25-Hydroxycholesterol; Cholest-5-ene-3beta,26-diol; Resolvin D1

Related pathways:
- Glycolysis / Gluconeogenesis; Autophagy - animal; Phagosome
